Organism: Chitinasiproducens palmae. Proteins placed by automatic annotation (unreviewed entries).

Member: diguanylate cyclase (EC 2.7.7.65). Genes: SAMN05216551_101539 (A0A1H2PK13)
  2 GTP = 3',3'-c-di-GMP + 2 diphosphate [RHEA:24898]

Pathway: 3',5'-cyclic di-GMP biosynthesis (purine metabolism) in Chitinasiproducens palmae.
